Organism: Ananas comosus
Source: MapMan bin assignment (PLAZA 5.0)

Genes assigned to this bin (1):
- Aco019017

MapMan bin: Cell cycle organisation > germline development > embryogenesis > regulatory factor (GEX1)
Identifier: 13.7.4.1
Parent bin: Cell cycle organisation > germline development > embryogenesis
